LPS core biosynthesis in Algoriphagus boritolerans DSM 17298 = JCM 18970

Class: Bacterial outer membrane biogenesis. Proteins placed by automatic annotation (unreviewed entries).

Member: lipid IVA 3-deoxy-D-manno-octulosonic acid transferase (EC 2.4.99.12). Genes: SAMN03080598_03375 (A0A1H5Z9X0)
  lipid IVA (E. coli) + CMP-3-deoxy-beta-D-manno-octulosonate = alpha-Kdo-(2->6)-lipid IVA (E. coli) + CMP + H(+) [RHEA:28066]
